C5-Branched dibasic acid metabolism - Vibrio breoganii
KEGG pathway vbr00660
Organism: Vibrio breoganii (Prokaryotes > Bacteria > other Gammaproteobacteria > Vibrio)
The steps and any description are KEGG's general ones. This genome's genes are matched to them by orthology.
Class: Metabolism > Carbohydrate metabolism

## Isoleucine biosynthesis, pyruvate => 2-oxobutanoate (module M00535, partly present)
1. Pyruvate => (R)-2-Methylmalate. Reaction R07399. No gene is listed for this step.
2. (R)-2-Methylmalate <=> 2-Methylmaleate. (R)-2-Methylmalate <=> 2-Methylmaleate + H2O (R03896, EC 4.2.1.35). Catalysed by 3-isopropylmalate/(R)-2-methylmalate dehydratase large subunit: A6E01_01630; 3-isopropylmalate/(R)-2-methylmalate dehydratase small subunit: A6E01_01625.
3. 2-Methylmaleate <=> D-erythro-3-Methylmalate. 2-Methylmaleate + H2O <=> D-erythro-3-Methylmalate (R03898, EC 4.2.1.35). Catalysed by 3-isopropylmalate/(R)-2-methylmalate dehydratase large subunit: A6E01_01630; 3-isopropylmalate/(R)-2-methylmalate dehydratase small subunit: A6E01_01625.
4. D-erythro-3-Methylmalate <=> 2-Oxobutanoate. 2-Oxobutanoate + CO2 + NADH + H+ <=> D-erythro-3-Methylmalate + NAD+ (R00994, EC 1.1.1.85). Catalysed by 3-isopropylmalate dehydrogenase: A6E01_01635.

## Further reactions
  Pyruvate => (S)-2-Acetolactate. (S)-2-Acetolactate + CO2 <=> 2 Pyruvate (R00226, EC 2.2.1.6). Catalysed by acetolactate synthase I/II/III large subunit: A6E01_00160, A6E01_01680; acetolactate synthase I/III small subunit: A6E01_01685; acetolactate synthase II small subunit: A6E01_00155.
  Itaconate <=> Itaconyl-CoA. ATP + Itaconate + CoA <=> ADP + Orthophosphate + Itaconyl-CoA (R02404, EC 6.2.1.5). Catalysed by succinyl-CoA synthetase alpha subunit: A6E01_09195; succinyl-CoA synthetase beta subunit: A6E01_09200.
